XMP biosynthesis via de novo pathway in Cronobacter turicensis z3032

Class: Purine metabolism. Proteins placed by automatic annotation (unreviewed entries).

Sub-pathway: XMP from IMP
Step 1 of 1: IMP dehydrogenase (EC 1.1.1.205). Genes: guaB (Ctu_31000, C9XXN8)
  IMP + NAD(+) + H2O = XMP + NADH + H(+) [RHEA:11708]
